Organism: Saccharopolyspora dendranthemae. Proteins placed by automatic annotation (unreviewed entries).

Sub-pathway: 2-amino-4-hydroxy-6-hydroxymethyl-7,8-dihydropteridine diphosphate from 7,8-dihydroneopterin triphosphate
Step 3 of 4: dihydroneopterin aldolase (EC 4.1.2.25). Genes: FHU35_1716 (A0A561TZ33)
  7,8-dihydroneopterin = 6-hydroxymethyl-7,8-dihydropterin + glycolaldehyde [RHEA:10540]
Step 4 of 4: 2-amino-4-hydroxy-6-hydroxymethyldihydropteridine diphosphokinase (EC 2.7.6.3). Genes: FHU35_1717 (A0A561TZ49)
  6-hydroxymethyl-7,8-dihydropterin + ATP = (7,8-dihydropterin-6-yl)methyl diphosphate + AMP + H(+) [RHEA:11412]

Sub-pathway: 7,8-dihydrofolate from 2-amino-4-hydroxy-6-hydroxymethyl-7,8-dihydropteridine diphosphate and 4-aminobenzoate
Step 1 of 2: dihydropteroate synthase (EC 2.5.1.15). Genes: FHU35_1715 (A0A561TZ31)
  (7,8-dihydropterin-6-yl)methyl diphosphate + 4-aminobenzoate = 7,8-dihydropteroate + diphosphate [RHEA:19949]

Not placed at a step:
Other members. Genes: FHU35_13542 (A0A561U639), FHU35_13581 (A0A561U671)

Pathway: tetrahydrofolate biosynthesis (cofactor biosynthesis) in Saccharopolyspora dendranthemae.
